Organism: Arabidopsis thaliana
Source: PlantRegMap
Method: promoter scan with the factor's binding motif, no further support

Genes with the motif in their promoter (353):
AT3G45450, AT5G46871, FKF1, MLO14, AT5G51400, AT4G31760, ACO2, AT5G11830, ABCI12, AT5G55610, AT3G58610, AT3G61660, AT1G17600, AT5G05320, AT3G48080, UGT84A4, AT3G15357, AT2G27590, AT3G09490, AT4G20470, AT1G64680, AT1G72060, AT4G21170, AT4G12010, AT1G44020,
AT2G04090, AT2G35810, BXL3, AT2G33970, AT2G40113, RCD1, EMB3127, FUR1, PLL5, ERF53, LSF1, CYP705A8, AT3G44400, AT1G17270, AT2G26360, AT3G50210, AT2G39580, AT1G54355, AT3G60180, AT5G56770, CYCD2;1, AT5G46960, AT4G16195, AT1G56540, AT4G20460,
ckl4, FCLY, AT1G13485, AT3G32896, AT3G48710, AT5G60320, AT2G37780, AT1G33610, AT1G65486, AT1G53370, GAUT6, SK1, NUDX27, AT5G66810, AT3G26742, AT3G43890, AT5G44920, AT1G52440, AT2G36255, AT1G56300, AT3G20380, AT1G18335, PSAD-2, LUL3, BIA1,
AT5G28830, AT1G66780, ARC5, PFD6, AT1G45240, AT1G31220, AT5G27010, AT3G28490, AT3G14140, AT4G14165, AT1G70810, AT3G42940, CRK34, AT4G08360, AT5G10605, AT2G20562, ABCG42, NADP-ME4, AT2G41160, CYP705A9, AT3G48237, AT3G51440, POLA2, AT1G35250, TLP9,
AT2G45500, AT5G66240, AT1G63860, AT1G10340, AT1G05020, CHX17, AT1G37007, AT1G51850, ATERDJ2B, AT1G72860, AT5G50890, AGD5, AT3G23660, AT3G55410, CYP81K1, ATHAL3B, AT3G43990, AT4G27270, AT2G21850, AT5G14020, AT3G63360, GAMMA CA2, AT3G57480, AT2G42390, AT5G64401,
ADR1-L1, UPS5, AT3G51450, ENT4, SDH2-3, SCRL21, RTL1, AT2G21550, CARB, MEE14, AT4G25740, AT3G14470, UCP3, UMAMIT37, AT5G25440, AT1G44780, AT3G25510, AT1G53635, AT1G50180, AT3G05730, AT4G32360, HAC4, AT5G38610, MAP65-2, AT1G03030,
AT1G78190, AT1G52460, AT4G00955, AT4G18250, HAOX1, AT5G08460, AT2G19790, AT1G48080, sks4, AT3G27416, AT4G27850, AT2G33890, TI1, AT2G46160, AT1G05575, AT2G04046, AT4G01340, AT2G14878, AT3G27420, AT3G57640, AT1G05085, LCR43, AT5G09630, AT1G45229, AT5G25450,
AT5G28850, AT3G61755, AT5G48175, PUM23, AT5G11250, WRKY19, PEP7, BPEp, LECRKA4.1, AT3G12050, AT1G48220, CYP705A13, AT2G28120, AT5G54062, AT1G27180, AT1G14650, AT2G04680, AT4G18465, ALAAT2, AT5G37210, AT4G18460, IIL1, AT2G37680, AT5G59680, U2.2,
AT5G66390, AT5G55600, TPR1, AT1G53366, AT5G47950, AT3G54440, DREB2C, AT1G07470, TOP3A, AT5G22560, AT1G23510, CYP81D3, SUB1, AT5G08450, AT3G04854, CAT8, AT1G58390, AT4G08691, PP2-B2, NPSN12, AT3G13500, APT1, AT2G32220, AT3G13950, AT1G11740,
ATSAC1B, PUP8, NodGS, AT5G28900, CYP71B2, AT1G13480, AT3G01740, AT5G01150, AT2G46915, AT1G56180, BBX13, MEE39, AT1G48070, AT1G30910, AT2G45023, AT5G40860, AT5G19750, DTA4, AT2G28507, AT1G05700, AT3G16555, CER2, AT3G46600, AT1G06620, FLA14,
ERO2, AT3G01202, HR3, SCPL19, AT4G04315, AT3G19690, AT2G43220, AT2G35910, AT3G10250, AT3G54750, AT5G47980, AT1G45238, ZIP11, AT1G10745, UF3GT, AT5G48440, AT5G50520, CYP705A12, ABCA6, OTP86, AT1G80230, AT3G10020, AT4G17280, AT5G25010, CHI,
AT2G21090, AT4G11630, AT4G13130, CRF11, ILL3, AT5G58720, EMB3137, AT5G43040, AT3G18640, AT1G22330, AT1G47265, DFR, NUDT5, AT1G53633, AT1G76220, AT2G33780, AT4G13180, WAKL4, AT1G37010, AT5G54370, AT1G45236, AT3G12650, AT1G75710, AT3G09480, MAPKKK14,
AT3G32047, AT3G45180, CYP704A2, AT4G15070, NANA, AT1G34750, CRK14, ACX1, AT4G26550, AT4G26770, AT4G16162, HO4, AT5G43440, AT1G29179, AT4G01860, AT1G29600, AT3G23325, ZAC, GTR2, ALPHA-VPE, AT1G02030, AT4G03460, AT2G29790, THO5, AT5G35510,
AT4G16235, CYP705A2, ARF1, AT1G13470, AT1G17610, AT1G72870, GUT2, TAF6B, AT4G27190, AT1G51860, GLR1.3, RPM1, AT3G32905, AT3G56060, AT3G47050, AT4G34035, AT1G63230, SHM1, PDE334, AT1G10180, E2F1, AT5G27020, LCR80, AT3G58600, AT3G17460,
PnsL2, AT1G15670, AT3G22530

Regulon: WRKY23 targets
Transcription factor gene: AT2G47260
Family: WRKY
Product: WRKY DNA-binding protein 23
